LPS core biosynthesis in Azospirillum ramasamyi

Class: Bacterial outer membrane biogenesis. Proteins placed by automatic annotation (unreviewed entries).

Member: lipid IVA 3-deoxy-D-manno-octulosonic acid transferase (EC 2.4.99.12). Genes: DM194_01885 (A0A2U9S853)
  lipid IVA (E. coli) + CMP-3-deoxy-beta-D-manno-octulosonate = alpha-Kdo-(2->6)-lipid IVA (E. coli) + CMP + H(+) [RHEA:28066]
